L-isoleucine biosynthesis in Candidatus Nitrososphaera gargensis Ga9.2

Class: Amino-acid biosynthesis. Proteins placed by automatic annotation (unreviewed entries).

Sub-pathway: L-isoleucine from 2-oxobutanoate
Step 1 of 4: acetolactate synthase (EC 2.2.1.6). Genes: ilvH (Ngar_c22410, K0ICU6), ilvB (Ngar_c22400, K0IH36)
  2 pyruvate + H(+) = (2S)-2-acetolactate + CO2 [RHEA:25249]
Step 2 of 4: ketol-acid reductoisomerase (NADP(+)) (EC 1.1.1.86); ketol-acid reductoisomerase [NAD(P)(+)] (EC 1.1.1.383); ketol-acid reductoisomerase (NAD(+)) (EC 1.1.1.382). Genes: ilvC (Ngar_c24950, K0ILB9)
  (2R)-2,3-dihydroxy-3-methylbutanoate + NADP(+) = (2S)-2-acetolactate + NADPH + H(+) [RHEA:22068]
  (2R,3R)-2,3-dihydroxy-3-methylpentanoate + NADP(+) = (S)-2-ethyl-2-hydroxy-3-oxobutanoate + NADPH + H(+) [RHEA:13493]
  (2R)-2,3-dihydroxy-3-methylbutanoate + NAD(+) = (2S)-2-acetolactate + NADH + H(+) [RHEA:30627]
Step 3 of 4: dihydroxy-acid dehydratase (EC 4.2.1.9). Genes: ilvD (Ngar_c17640, K0IK82)
  (2R)-2,3-dihydroxy-3-methylbutanoate = 3-methyl-2-oxobutanoate + H2O [RHEA:24809]
  (2R,3R)-2,3-dihydroxy-3-methylpentanoate = (S)-3-methyl-2-oxopentanoate + H2O [RHEA:27694]
Step 4 of 4: branched-chain-amino-acid transaminase (EC 2.6.1.42). Genes: ilvE2 (Ngar_c33860, K0IFX8)
  L-isoleucine + 2-oxoglutarate = (S)-3-methyl-2-oxopentanoate + L-glutamate [RHEA:24801]
  L-valine + 2-oxoglutarate = 3-methyl-2-oxobutanoate + L-glutamate [RHEA:24813]
  L-leucine + 2-oxoglutarate = 4-methyl-2-oxopentanoate + L-glutamate [RHEA:18321]
Step 4 of 4: branched-chain-amino-acid transaminase (EC 2.6.1.42). Genes: ilvE1 (Ngar_c21070, K0IIX0)
  L-valine + 2-oxoglutarate = 3-methyl-2-oxobutanoate + L-glutamate [RHEA:24813]
  L-leucine + 2-oxoglutarate = 4-methyl-2-oxopentanoate + L-glutamate [RHEA:18321]
  L-isoleucine + 2-oxoglutarate = (S)-3-methyl-2-oxopentanoate + L-glutamate [RHEA:24801]
